Regulon: glysoja_013547 targets
Species: Glycine soja
Database: PlantRegMap
Method: promoter motif matches that lie in conserved elements or pass the FunTFBS conservation filter

Targets with a functional binding site (FunTFBS) (10):
glysoja_034336, glysoja_012145, glysoja_044212, glysoja_040645, glysoja_037053, glysoja_030227, glysoja_049942, glysoja_019560, glysoja_039727, glysoja_040129

Targets with a motif in a conserved element (50):
glysoja_000097, glysoja_000477, glysoja_001157, glysoja_001200, glysoja_001760, glysoja_002192, glysoja_002375, glysoja_003126, glysoja_004737, glysoja_006727, glysoja_007759, glysoja_007883, glysoja_007996, glysoja_008352, glysoja_008615, glysoja_008664, glysoja_009278, glysoja_010097, glysoja_011567, glysoja_013845, glysoja_014027, glysoja_016768, glysoja_016905, glysoja_017110, glysoja_017405,
glysoja_017548, glysoja_018152, glysoja_019942, glysoja_022290, glysoja_023574, glysoja_024658, glysoja_025180, glysoja_026053, glysoja_028393, glysoja_028578, glysoja_029052, glysoja_029666, glysoja_030055, glysoja_032492, glysoja_034281, glysoja_036040, glysoja_036315, glysoja_041047, glysoja_043849, glysoja_044520, glysoja_044530, glysoja_045104, glysoja_045901, glysoja_046033, glysoja_048677
